Phosphatidylglycerol biosynthesis in Desulfobulbus oralis

Class: Phospholipid metabolism. Proteins placed by automatic annotation (unreviewed entries).

Other members. Genes: CAY53_03485 (A0A2L1GLV7)
